One carbon pool by folate - Halobacillus naozhouensis
KEGG pathway hnz00670
Organism: Halobacillus naozhouensis (Prokaryotes > Bacteria > Bacilli > Halobacillus)
Derived from the reference map by orthology, which does not show that the pathway is active here.
Class: Metabolism > Metabolism of cofactors and vitamins

C1-unit interconversion, prokaryotes (module M00140, complete in this genome):
1) Tetrahydrofolate <=> 5,10-Methylenetetrahydrofolate. 5,10-Methylenetetrahydrofolate + Glycine + H2O <=> Tetrahydrofolate + L-Serine (R00945, EC 2.1.2.1). Catalysed by glycine hydroxymethyltransferase: glyA (P9989_18745).
2) 5,10-Methylenetetrahydrofolate <=> 5,10-Methenyltetrahydrofolate. 5,10-Methylenetetrahydrofolate + NADP+ <=> 5,10-Methenyltetrahydrofolate + NADPH (R01220, EC 1.5.1.5). Catalysed by methylenetetrahydrofolate dehydrogenase (NADP+) / methenyltetrahydrofolate cyclohydrolase: folD (P9989_12455).
3) 5,10-Methenyltetrahydrofolate <=> 10-Formyltetrahydrofolate. 5,10-Methenyltetrahydrofolate + H2O <=> 10-Formyltetrahydrofolate + H+ (R01655, EC 3.5.4.9). Catalysed by methylenetetrahydrofolate dehydrogenase (NADP+) / methenyltetrahydrofolate cyclohydrolase: folD.
4) 10-Formyltetrahydrofolate <=> Tetrahydrofolate. Tetrahydrofolate + Formate + ATP <=> ADP + Orthophosphate + 10-Formyltetrahydrofolate (R00943, EC 6.3.4.3). Catalysed by formate--tetrahydrofolate ligase: P9989_11570.

Further reactions:
* 5-Methyltetrahydrofolate <=> Tetrahydrofolate. 5-Methyltetrahydrofolate + L-Homocysteine <=> Tetrahydrofolate + L-Methionine (R00946, EC 2.1.1.13). Catalysed by 5-methyltetrahydrofolate--homocysteine methyltransferase: metH (P9989_03170); methionine synthase / methylenetetrahydrofolate reductase (NADH): P9989_03175.
* Tetrahydrofolate <=> 5,10-Methylenetetrahydrofolate. [Protein]-S8-aminomethyldihydrolipoyllysine + Tetrahydrofolate <=> Dihydrolipoylprotein + 5,10-Methylenetetrahydrofolate + Ammonia (R04125, EC 2.1.2.10). Catalysed by glycine cleavage system T protein (aminomethyltransferase): gcvT (P9989_12590).
* 5,10-Methylenetetrahydrofolate <=> Dihydrofolate. dUMP + 5,10-Methylenetetrahydrofolate <=> Dihydrofolate + dTMP (R02101, EC 2.1.1.45). Catalysed by thymidylate synthase: P9989_11555.
* Dihydrofolate <=> Tetrahydrofolate. Tetrahydrofolate + NAD+ <=> Dihydrofolate + NADH + H+ (R00936, EC 1.5.1.3). Catalysed by dihydrofolate reductase: P9989_11550.
* Dihydrofolate <=> Tetrahydrofolate. Tetrahydrofolate + NADP+ <=> Dihydrofolate + NADPH + H+ (R00939, EC 1.5.1.3). Catalysed by dihydrofolate reductase: P9989_11550.
* 5,10-Methylenetetrahydrofolate => 5-Methyltetrahydrofolate. 5-Methyltetrahydrofolate + NAD+ <=> 5,10-Methylenetetrahydrofolate + NADH + H+ (R07168, EC 1.5.1.54). Catalysed by methionine synthase / methylenetetrahydrofolate reductase (NADH): P9989_03175.
* 5,10-Methenyltetrahydrofolate => Folinic acid. Folinic acid <=> 5,10-Methenyltetrahydrofolate + H2O (R02300, EC 2.1.2.10). Catalysed by glycine cleavage system T protein (aminomethyltransferase): gcvT.
* Folinic acid => 5,10-Methenyltetrahydrofolate. ATP + Folinic acid + H+ <=> ADP + Orthophosphate + 5,10-Methenyltetrahydrofolate (R02301, EC 6.3.3.2). Catalysed by 5-formyltetrahydrofolate cyclo-ligase: P9989_12685.
* 5,10-Methenyltetrahydrofolate => Tetrahydrofolate. 5'-Phosphoribosylglycinamide + 5,10-Methenyltetrahydrofolate + H2O <=> 5'-Phosphoribosyl-N-formylglycinamide + Tetrahydrofolate (R04326, EC 2.1.2.2). Catalysed by phosphoribosylglycinamide formyltransferase 1: purN (P9989_03025).
* 10-Formyltetrahydrofolate => Tetrahydrofolate. 10-Formyltetrahydrofolate + H2O <=> Formate + Tetrahydrofolate (R00944, EC 3.5.1.10). Catalysed by formyltetrahydrofolate deformylase: purU (P9989_20695).
* 10-Formyltetrahydrofolate => Tetrahydrofolate. L-Methionyl-tRNA + 10-Formyltetrahydrofolate <=> Tetrahydrofolate + N-Formylmethionyl-tRNA (R03940, EC 2.1.2.9). Catalysed by methionyl-tRNA formyltransferase: fmt (P9989_10150).
* 10-Formyltetrahydrofolate <=> Tetrahydrofolate. 10-Formyltetrahydrofolate + 5'-Phosphoribosylglycinamide <=> Tetrahydrofolate + 5'-Phosphoribosyl-N-formylglycinamide (R04325, EC 2.1.2.2). Catalysed by phosphoribosylglycinamide formyltransferase 1: purN.
* 10-Formyltetrahydrofolate <=> Tetrahydrofolate. 10-Formyltetrahydrofolate + 1-(5'-Phosphoribosyl)-5-amino-4-imidazolecarboxamide <=> Tetrahydrofolate + 1-(5'-Phosphoribosyl)-5-formamido-4-imidazolecarboxamide (R04560, EC 2.1.2.3). Catalysed by phosphoribosylaminoimidazolecarboxamide formyltransferase / IMP cyclohydrolase: purH (P9989_03030).
* Folate => Tetrahydrofolate. Tetrahydrofolate + 2 NAD+ <=> Folate + 2 NADH + 2 H+ (R00937, EC 1.5.1.3). Catalysed by dihydrofolate reductase: P9989_11550.
* Folate => Tetrahydrofolate. Tetrahydrofolate + 2 NADP+ <=> Folate + 2 NADPH + 2 H+ (R00940, EC 1.5.1.3). Catalysed by dihydrofolate reductase: P9989_11550.
* Folate <=> Dihydrofolate. Dihydrofolate + NAD+ <=> Folate + NADH + H+ (R02235, EC 1.5.1.3). Catalysed by dihydrofolate reductase: P9989_11550.
* Folate <=> Dihydrofolate. Dihydrofolate + NADP+ <=> Folate + NADPH + H+ (R02236, EC 1.5.1.3). Catalysed by dihydrofolate reductase: P9989_11550.

Modules complete in this genome:
* Tetrahydrofolate biosynthesis, GTP => THF (M00126)
* C1-unit interconversion, prokaryotes (M00140)
* Betaine biosynthesis, choline => betaine (M00555)
* Glycine cleavage system (M00621)
